Organism: Maritalea myrionectae. Proteins placed by automatic annotation (unreviewed entries).

Sub-pathway: D-alanine from L-alanine
Step 1 of 1: alanine racemase (EC 5.1.1.1). Genes: MXMO3_02461 (A0A2R4MG84)
  L-alanine = D-alanine [RHEA:20249]

Pathway: D-alanine biosynthesis (amino-acid biosynthesis) in Maritalea myrionectae.
